A KEGG organism pathway
Organism: Anaerostipes hadrus (Prokaryotes > Bacteria > Clostridia > Anaerostipes)
Genes are placed on KEGG's reference pathway by orthology. The organism may not use every step.

Reactions
* L-Glutamate => L-Glutamyl 5-phosphate. ATP + L-Glutamate <=> ADP + L-Glutamyl 5-phosphate (R00239, EC 2.7.2.11). Catalysed by glutamate 5-kinase: CL2_12260.
* L-Glutamyl 5-phosphate => L-Glutamate 5-semialdehyde. L-Glutamate 5-semialdehyde + Orthophosphate + NADP+ <=> L-Glutamyl 5-phosphate + NADPH + H+ (R03313, EC 1.2.1.41). Catalysed by glutamate-5-semialdehyde dehydrogenase: CL2_12280.

Compounds on the reference map, across all species
CoA; L-Glutamate; Malonyl-CoA; L-Proline; Pantetheine; Pantetheine 4'-phosphate; L-Glutamate 5-semialdehyde; L-Glutamyl 5-phosphate; (S)-1-Pyrroline-5-carboxylate; Thienamycin; (5R)-Carbapen-2-em-3-carboxylate; Epithienamycin E; (2S,5S)-trans-Carboxymethylproline; (3S,5S)-Carbapenam-3-carboxylic acid; 8-Dehydroxythienamycin; Northienamycin; PS-5; OA-6129 B1; OA-6129 B2; N-Acetylthienamycin; Epithienamycin F; OA-6129 A; OA-6129 C; MM 4550; Deacetylepithienamycin F; C20818; C20819; 2,3-Dihydrothienamycin; C20821; C20822; C20823; (2R,3R,5R)-2-(S-Pantetheinyl)-carbapenam-3-carboxylate; (2R,3R,5S,6R)-6-(Methyl)-2-(S-pantetheinyl)-carbapenam-3-carboxylate; (2R,3R,5S,6R)-6-(Ethyl)-2-(S-pantetheinyl)-carbapenam-3-carboxylate; C23073

Name of this pathway: Carbapenem biosynthesis - Anaerostipes hadrus
KEGG pathway bprl00332
Class: Metabolism > Biosynthesis of other secondary metabolites

Carbapenems are broad-spectrum beta-lactam antibiotics, which are often considered as the antibiotics of last resort. A naturally occurring carbapenem, thienamycin, was first discovered in Streptomyces cattleya. This diagram shows how a simple carbapenem, carbapenem-3-carboxylate, is synthesized from malonyl-CoA and pyrroline-5-carboxylate. For structurally complex carbapenems, such as thienamycin, olivanic acid, epi-thienamycin and carbapenems of the OA-6129 group, uncertainty remains about the mechanism and timing for the inversion of the C-5 carbapenam bridgehead, the desaturation of the C-2/C-3 bond and the attachment of the C-2 and C-6 side chains.

Related pathways
* Arginine and proline metabolism
